Organism: Clostridium acidisoli DSM 12555. Proteins placed by automatic annotation (unreviewed entries).

Sub-pathway: FMN from riboflavin (ATP route)
Step 1 of 1: riboflavin kinase (EC 2.7.1.26); FAD synthase (EC 2.7.7.2). Genes: SAMN02745134_01421 (A0A1W1XCT4)
  riboflavin + ATP = FMN + ADP + H(+) [RHEA:14357]
  FMN + ATP + H(+) = FAD + diphosphate [RHEA:17237]

Pathway: FMN biosynthesis (cofactor biosynthesis) in Clostridium acidisoli DSM 12555.
